Clusters of the STRING functional association network
Organism: Sus scrofa

Mixed, incl. Dynamin stalk domain, and Regulation of protein oligomerization: MX1, IFI44, ISG15, USP18, RSAD2, MX2, EIF2AK2
Mixed, incl. Pseudouridine synthase activity, and tRNA threonylcarbamoyladenosine metabolic process: TRMU, TRIT1, MTO1, TRMT10B, RPUSD1, PUS10, LRPPRC, GRSF1, TARBP1, MTPAP, RPUSD3, PUS3, RPUSD4, GTPBP10, FASTKD2, MRM3, METTL17, DDX28, NOA1, MTG1, TFB1M, PUS7L, MTG2, MRM2, MALSU1, GTPBP3, ERGIC3, MTIF3, METTL2A, A0A287AUE3_PIG, SNTA1, OSGEPL1, TRUB2, NSUN4, TRMT5, MTERF3, GTPBP8, RBFA, YRDC, SLIRP, ERGIC2
Mixed, incl. Pseudouridine synthase activity, and tRNA threonylcarbamoyladenosine metabolic process: TRMU, TRIT1, MTO1, TRMT10B, RPUSD1, PUS10, TARBP1, RPUSD3, PUS3, RPUSD4, GTPBP10, FASTKD2, MRM3, METTL17, DDX28, NOA1, MTG1, TFB1M, PUS7L, MTG2, MRM2, MALSU1, GTPBP3, ERGIC3, METTL2A, SNTA1, OSGEPL1, TRUB2, NSUN4, TRMT5, MTERF3, GTPBP8, YRDC, ERGIC2
Mixed, incl. Pseudouridine synthase activity, and Mitochondrial ribosome assembly: TRIT1, TRMT10B, RPUSD1, PUS10, TARBP1, RPUSD3, PUS3, RPUSD4, GTPBP10, FASTKD2, MRM3, METTL17, DDX28, NOA1, MTG1, TFB1M, PUS7L, MTG2, MRM2, MALSU1, METTL2A, SNTA1, OSGEPL1, TRUB2, NSUN4, TRMT5, MTERF3, GTPBP8, YRDC
Mixed, incl. Pseudouridine synthase activity, and Mitochondrial ribosome assembly: RPUSD1, PUS10, TARBP1, RPUSD3, PUS3, RPUSD4, GTPBP10, FASTKD2, MRM3, METTL17, DDX28, NOA1, MTG1, TFB1M, PUS7L, MTG2, MRM2, MALSU1, TRUB2, NSUN4, MTERF3, GTPBP8
Mixed, incl. Mitochondrial ribosome assembly, and Regulation of mitochondrial translation: RPUSD3, RPUSD4, GTPBP10, FASTKD2, MRM3, METTL17, DDX28, NOA1, MTG1, TFB1M, MTG2, MRM2, MALSU1, TRUB2, NSUN4, MTERF3, GTPBP8
Mixed, incl. Detection of virus, and HD domain: MARCHF8, MARCHF2, SERINC5, SAMHD1, SERINC3, BST2
Mixed, incl. Regulation of innate immune responses to cytosolic DNA, and HIN-200/IF120x: ZDHHC1, TRIM32, STING1, TRIM21, NLRX1, CGAS, A0A286ZSP8_PIG, DDX41, MNDA, NLRC3, TRIM56
Mixed, incl. HIN-200/IF120x, and Paracrine signaling: STING1, TRIM21, CGAS, A0A286ZSP8_PIG, DDX41, MNDA
Mixed, incl. GTP1/OBG, and Mitochondrial large ribosomal subunit assembly: RPUSD4, GTPBP10, MRM3, DDX28, MTG1, MTG2, MRM2, MALSU1, NSUN4, GTPBP8
Regulation of innate immune responses to cytosolic DNA, and Regulation of protein oligomerization: ZDHHC1, TRIM32, NLRX1, NLRC3, TRIM56
Mixed, incl. SpoU rRNA Methylase family, and RNA pseudouridylate synthase: RPUSD4, MRM3, MTG1, MALSU1, GTPBP8
Mixed, incl. Poly(ADP-ribose) polymerase, catalytic domain, and Protein de-ADP-ribosylation: PARP2, ADPRHL2, PARP16, PARG, TNKS2, PARP14, LOC100520273, PARP12, I3LCL5_PIG, TRPM2, OARD1, PARP3, DTX3L, MACROD1, PARP11, TNKS, ZFAND6, CHFR, IQANK1, APLF, HIF1AN, PARP9, RNF146, HPF1, MACROD2
Poly(ADP-ribose) polymerase, catalytic domain, and poly-ADP-D-ribose binding: PARP2, PARP16, PARG, TNKS2, PARP14, LOC100520273, PARP12, PARP3, DTX3L, MACROD1, PARP11, TNKS, IQANK1, HIF1AN, PARP9, RNF146, HPF1, MACROD2
Poly(ADP-ribose) polymerase, catalytic domain, and Peptidyl-glutamate ADP-deribosylation: PARP2, PARP16, PARG, PARP14, LOC100520273, PARP12, PARP3, DTX3L, MACROD1, PARP11, PARP9, HPF1, MACROD2
Peptidyl-glutamate ADP-deribosylation, and Protein poly-ADP-ribosylation: PARP2, PARG, LOC100520273, PARP12, MACROD1, MACROD2
Protein poly-ADP-ribosylation, and poly-ADP-D-ribose binding: TNKS2, TNKS, IQANK1, HIF1AN, RNF146
Initial triggering of complement, and MHC class I receptor activity: C2, F1S9H7_PIG, LOC100523213, SERPING1, C3, CD79B, FCN2, I3LBK0_PIG, CD72, F1STC2_PIG, MASP2, FCER1A, FCGR2B, A0A075B7H8_PIG, LOC100521529, PIGE-108A11.3, A0A286ZJL9_PIG, A0A286ZP42_PIG, A0A286ZQH2_PIG, A0A286ZRV9_PIG, C1QC, MS4A2, A0A286ZTC9_PIG, PTPN6, LOC100522225, A0A287A3T6_PIG, LOC100623670, A0A287A4Y3_PIG, A0A287A9X3_PIG, INPP5D, COLEC11, A0A287AEB1_PIG, CD22, A0A287AM45_PIG, A0A287ANX9_PIG, COLEC10, A0A287AU93_PIG, FCGR3A, LOC100622460, A0A287BAB3_PIG, LOC100517285, FCGR1A, A0A287BH28_PIG, A0A287BHK5_PIG, A0A287BLH9_PIG, C1QA, LAC_PIG, A0A287BNX9_PIG, A0A287BRE1_PIG, CD79A, A0A5G2Q8Z5_PIG, A0A5G2QSM7_PIG, C4A, MASP1, MBL2, C1QB, OSCAR, A0A5G2R1A3_PIG, FCN1
Initial triggering of complement, and Complement pathway: C2, F1S9H7_PIG, LOC100523213, SERPING1, C3, CD79B, FCN2, I3LBK0_PIG, CD72, F1STC2_PIG, MASP2, FCER1A, A0A075B7H8_PIG, A0A286ZJL9_PIG, A0A286ZP42_PIG, A0A286ZQH2_PIG, A0A286ZRV9_PIG, C1QC, MS4A2, A0A286ZTC9_PIG, PTPN6, A0A287A3T6_PIG, LOC100623670, A0A287A4Y3_PIG, A0A287A9X3_PIG, COLEC11, A0A287AEB1_PIG, CD22, A0A287AM45_PIG, A0A287ANX9_PIG, COLEC10, A0A287AU93_PIG, A0A287BAB3_PIG, A0A287BH28_PIG, A0A287BHK5_PIG, A0A287BLH9_PIG, C1QA, LAC_PIG, A0A287BNX9_PIG, A0A287BRE1_PIG, CD79A, A0A5G2Q8Z5_PIG, A0A5G2QSM7_PIG, C4A, MASP1, MBL2, C1QB, FCN1
CD22 mediated BCR regulation: F1S9H7_PIG, LOC100523213, CD79B, I3LBK0_PIG, CD72, F1STC2_PIG, FCER1A, A0A075B7H8_PIG, A0A286ZJL9_PIG, A0A286ZP42_PIG, A0A286ZQH2_PIG, A0A286ZRV9_PIG, MS4A2, A0A286ZTC9_PIG, PTPN6, A0A287A3T6_PIG, LOC100623670, A0A287A4Y3_PIG, A0A287A9X3_PIG, A0A287AEB1_PIG, CD22, A0A287AM45_PIG, A0A287ANX9_PIG, A0A287AU93_PIG, A0A287BAB3_PIG, A0A287BH28_PIG, A0A287BHK5_PIG, A0A287BLH9_PIG, LAC_PIG, A0A287BNX9_PIG, A0A287BRE1_PIG, CD79A, A0A5G2Q8Z5_PIG, A0A5G2QSM7_PIG
CD22 mediated BCR regulation: LOC100523213, CD79B, I3LBK0_PIG, F1STC2_PIG, FCER1A, A0A075B7H8_PIG, A0A286ZJL9_PIG, A0A286ZP42_PIG, A0A286ZQH2_PIG, A0A286ZRV9_PIG, MS4A2, A0A286ZTC9_PIG, A0A287A3T6_PIG, LOC100623670, A0A287A4Y3_PIG, A0A287A9X3_PIG, A0A287AEB1_PIG, A0A287AM45_PIG, A0A287ANX9_PIG, A0A287AU93_PIG, A0A287BAB3_PIG, A0A287BHK5_PIG, A0A287BLH9_PIG, LAC_PIG, A0A287BNX9_PIG, A0A287BRE1_PIG, CD79A, A0A5G2Q8Z5_PIG, A0A5G2QSM7_PIG
CD22 mediated BCR regulation, and Immunoglobulin C1-set domain: LOC100523213, CD79B, I3LBK0_PIG, FCER1A, A0A075B7H8_PIG, A0A286ZJL9_PIG, A0A286ZP42_PIG, A0A286ZQH2_PIG, MS4A2, A0A286ZTC9_PIG, A0A287A3T6_PIG, LOC100623670, A0A287A4Y3_PIG, A0A287A9X3_PIG, A0A287AEB1_PIG, A0A287AM45_PIG, A0A287ANX9_PIG, A0A287BAB3_PIG, A0A287BHK5_PIG, A0A287BLH9_PIG, LAC_PIG, A0A287BRE1_PIG, CD79A, A0A5G2QSM7_PIG
CD22 mediated BCR regulation, and Immunoglobulin C1-set domain: LOC100523213, CD79B, A0A286ZJL9_PIG, A0A286ZP42_PIG, A0A286ZTC9_PIG, A0A287A3T6_PIG, A0A287A4Y3_PIG, A0A287ANX9_PIG, A0A287BHK5_PIG, A0A287BLH9_PIG, LAC_PIG, CD79A, A0A5G2QSM7_PIG
Immunoglobulin complex, and Classical antibody-mediated complement activation: LOC100523213, CD79B, A0A286ZJL9_PIG, A0A286ZTC9_PIG, A0A287A4Y3_PIG, A0A287ANX9_PIG, LAC_PIG, CD79A
Role of LAT2/NTAL/LAB on calcium mobilization: FCER1A, A0A075B7H8_PIG, MS4A2, A0A287A9X3_PIG, A0A287BAB3_PIG, A0A287BRE1_PIG
Complement activation, classical pathway, and Ficolins bind to repetitive carbohydrate structures on the target cell surface: C2, SERPING1, C3, FCN2, MASP2, C1QC, C1QA, C4A, MASP1, MBL2, C1QB
Complement component C1q complex, and Activation of C3 and C5: C2, C3, C1QC, C1QA, C4A, C1QB
Ficolins bind to repetitive carbohydrate structures on the target cell surface, and Complement pathway: SERPING1, FCN2, MASP2, MASP1, MBL2
MHC class I receptor activity, and IgG binding: FCGR2B, LOC100521529, PIGE-108A11.3, LOC100522225, INPP5D, FCGR3A, LOC100622460, LOC100517285, FCGR1A, OSCAR, A0A5G2R1A3_PIG
IgG binding, and Inositol-polyphosphate 5-phosphatase activity: FCGR2B, INPP5D, FCGR3A, LOC100622460, FCGR1A, A0A5G2R1A3_PIG
Mixed, incl. IgA immunoglobulin complex, and POU domain, class 2, associating factor 1: FCMR, FCRLA, MZB1, PIGR, JCHAIN, POU2AF1
Antigen binding, and Immunoglobulin V-set domain: F1S987_PIG, F1S975_PIG, F1S6W1_PIG, F1S6U2_PIG, F1S6S4_PIG, F1S6S2_PIG, F1S6S1_PIG, F6Q8R7_PIG, SIRPA, TRAV36DV7, I3LA20_PIG, F1S6X6_PIG, I3LDG6_PIG, I3LI31_PIG, F1S985_PIG, I3LMR4_PIG, I3LSR8_PIG, I3LT74_PIG, LOC100736623, SIRPB2, A0A075B7I5_PIG, A0A075B7I9_PIG, A0A286ZM13_PIG, A0A286ZQB7_PIG, A0A286ZRA4_PIG, A0A286ZXF8_PIG, A0A286ZYJ0_PIG, A0A287A084_PIG, A0A287A3Q4_PIG, A0A287ADE7_PIG, A0A287AE51_PIG, A0A287AI00_PIG, A0A287AQB3_PIG, LOC110255849, A0A287AYC4_PIG, A0A287AZS3_PIG, A0A287B0I9_PIG, A0A287B8C0_PIG, A0A287BAK4_PIG, A0A287BA55_PIG, LOC106508706, A0A287BCF7_PIG, A0A287BFE1_PIG, LOC106504483, A0A287BT33_PIG, A0A5G2QU02_PIG, A0A5G2QDC4_PIG, A0A5G2QL02_PIG, TRIM52, A0A5G2QH11_PIG, A0A5G2QKP2_PIG, A0A5G2QJS4_PIG, A0A5G2QX78_PIG, A0A5G2QS47_PIG, A0A5G2QVQ2_PIG, A0A5G2R4N2_PIG, A0A5G2R3Y0_PIG, A0A5G2R5T8_PIG, A0A5G2RFF3_PIG, ENSSSCP00000073954
Mixed, incl. Antigen binding, and Immunoglobulin V-set domain: F1S987_PIG, F1S975_PIG, F1S6W1_PIG, F1S6U2_PIG, F1S6S4_PIG, F1S6S2_PIG, F1S6S1_PIG, F6Q8R7_PIG, SIRPA, I3LA20_PIG, F1S6X6_PIG, I3LDG6_PIG, I3LI31_PIG, F1S985_PIG, I3LMR4_PIG, I3LSR8_PIG, LOC100736623, SIRPB2, A0A075B7I5_PIG, A0A286ZM13_PIG, A0A286ZQB7_PIG, A0A286ZXF8_PIG, A0A286ZYJ0_PIG, A0A287A084_PIG, A0A287A3Q4_PIG, A0A287AI00_PIG, A0A287AQB3_PIG, A0A287AZS3_PIG, A0A287B0I9_PIG, A0A287B8C0_PIG, A0A287BAK4_PIG, A0A287BA55_PIG, LOC106508706, A0A287BCF7_PIG, A0A287BFE1_PIG, LOC106504483, A0A287BT33_PIG, A0A5G2QL02_PIG, A0A5G2QH11_PIG, A0A5G2QKP2_PIG, A0A5G2QX78_PIG, A0A5G2QS47_PIG, A0A5G2QVQ2_PIG, A0A5G2R3Y0_PIG, A0A5G2R5T8_PIG, A0A5G2RFF3_PIG, ENSSSCP00000073954
Mixed, incl. Antigen binding, and Immunoglobulin V-set domain: F1S987_PIG, F1S975_PIG, F1S6U2_PIG, F1S6S4_PIG, F1S6S2_PIG, F1S6S1_PIG, F6Q8R7_PIG, I3LA20_PIG, F1S6X6_PIG, I3LI31_PIG, F1S985_PIG, I3LMR4_PIG, A0A075B7I5_PIG, A0A286ZM13_PIG, A0A286ZQB7_PIG, A0A286ZXF8_PIG, A0A286ZYJ0_PIG, A0A287A3Q4_PIG, A0A287AI00_PIG, A0A287AQB3_PIG, A0A287AZS3_PIG, A0A287B0I9_PIG, A0A287B8C0_PIG, A0A287BAK4_PIG, A0A287BA55_PIG, LOC106508706, A0A287BCF7_PIG, A0A287BFE1_PIG, LOC106504483, A0A287BT33_PIG, A0A5G2QL02_PIG, A0A5G2QH11_PIG, A0A5G2QKP2_PIG, A0A5G2QX78_PIG, A0A5G2QS47_PIG, A0A5G2QVQ2_PIG, A0A5G2R3Y0_PIG, A0A5G2R5T8_PIG, A0A5G2RFF3_PIG, ENSSSCP00000073954
Antigen binding, and Immunoglobulin V-set domain: F1S987_PIG, F1S975_PIG, F1S6U2_PIG, F1S6S4_PIG, F1S6S2_PIG, F1S6S1_PIG, I3LA20_PIG, F1S6X6_PIG, I3LI31_PIG, F1S985_PIG, A0A075B7I5_PIG, A0A286ZM13_PIG, A0A286ZQB7_PIG, A0A286ZXF8_PIG, A0A286ZYJ0_PIG, A0A287A3Q4_PIG, A0A287AI00_PIG, A0A287B0I9_PIG, A0A287BFE1_PIG, LOC106504483, A0A287BT33_PIG, A0A5G2QL02_PIG, A0A5G2QX78_PIG, A0A5G2QS47_PIG, A0A5G2QVQ2_PIG, A0A5G2R3Y0_PIG, A0A5G2R5T8_PIG, A0A5G2RFF3_PIG, ENSSSCP00000073954
Immunoglobulin V-set domain, and Immunoglobulin V-Type: F1S987_PIG, F1S6U2_PIG, F1S6S4_PIG, F1S6S2_PIG, F1S6S1_PIG, I3LA20_PIG, I3LI31_PIG, F1S985_PIG, A0A286ZM13_PIG, A0A286ZQB7_PIG, A0A286ZYJ0_PIG, A0A287A3Q4_PIG, A0A287AI00_PIG, A0A287B0I9_PIG, A0A287BFE1_PIG, LOC106504483, A0A287BT33_PIG, A0A5G2QX78_PIG, A0A5G2QS47_PIG, A0A5G2QVQ2_PIG, A0A5G2R3Y0_PIG, A0A5G2R5T8_PIG, A0A5G2RFF3_PIG, ENSSSCP00000073954
Immunoglobulin V-set domain, and Antigen binding: F1S987_PIG, F1S6S4_PIG, F1S6S1_PIG, I3LA20_PIG, I3LI31_PIG, F1S985_PIG, A0A286ZM13_PIG, A0A286ZYJ0_PIG, A0A287A3Q4_PIG, A0A287BFE1_PIG, LOC106504483, A0A5G2QX78_PIG, A0A5G2QS47_PIG, A0A5G2R5T8_PIG, A0A5G2RFF3_PIG
Immunoglobulin V-set domain, and Antigen binding: F1S6S4_PIG, I3LI31_PIG, F1S985_PIG, A0A286ZM13_PIG, A0A286ZYJ0_PIG, A0A287A3Q4_PIG, LOC106504483, A0A5G2QX78_PIG, A0A5G2R5T8_PIG, A0A5G2RFF3_PIG
Immunoglobulin V-set domain, and Antigen binding: F1S985_PIG, A0A286ZM13_PIG, A0A287A3Q4_PIG, A0A5G2QX78_PIG, A0A5G2R5T8_PIG
Mixed, incl. Immunoglobulin V-set domain, and Phagocytosis, recognition: F1S987_PIG, F1S6S1_PIG, I3LA20_PIG, A0A287BFE1_PIG, A0A5G2QS47_PIG
